Menaquinone biosynthesis in Hymenobacter wooponensis

Class: Quinol/quinone metabolism. Proteins placed by automatic annotation (unreviewed entries).

Sub-pathway: menaquinol from 1,4-dihydroxy-2-naphthoate
Step 1 of 2: 1,4-dihydroxy-2-naphthoate polyprenyltransferase (EC 2.5.1.74). Genes: menA (EU557_17065, A0A4Z0MKI6)
  an all-trans-polyprenyl diphosphate + 1,4-dihydroxy-2-naphthoate + H(+) = a 2-demethylmenaquinol + CO2 + diphosphate [RHEA:26478]
Step 2 of 2: demethylmenaquinone methyltransferase (EC 2.1.1.163). Genes: ubiE (EU557_12340, A0A4Z0MMG5)
  a 2-demethylmenaquinol + S-adenosyl-L-methionine = a menaquinol + S-adenosyl-L-homocysteine + H(+) [RHEA:42640]

Not placed at a step:
Member: 2-succinyl-5-enolpyruvyl-6-hydroxy-3-cyclohexene-1-carboxylic-acid synthase (EC 2.2.1.9). Genes: menD (EU557_16590, A0A4Z0MKJ6)
  isochorismate + 2-oxoglutarate + H(+) = 5-enolpyruvoyl-6-hydroxy-2-succinyl-cyclohex-3-ene-1-carboxylate + CO2 [RHEA:25593]
Member: 1,4-dihydroxy-2-naphthoyl-CoA synthase (EC 4.1.3.36). Genes: menB (EU557_16595, A0A4Z0MKB1)
  2-succinylbenzoyl-CoA + H(+) = 1,4-dihydroxy-2-naphthoyl-CoA + H2O [RHEA:26562]
